# LRRC4C
Organism: Sus scrofa

Ligands in cell-cell communication lists:
1. NTNG1: listed by ConnectomeDB2025; inferred from the human pair; PMID 25411505